Organism: Kroppenstedtia pulmonis. Proteins placed by automatic annotation (unreviewed entries).

Sub-pathway: L-leucine from 3-methyl-2-oxobutanoate
Step 1 of 4: 2-isopropylmalate synthase (EC 2.3.3.13). Genes: leuA (GXN76_05605, A0A7D4C5R2)
  3-methyl-2-oxobutanoate + acetyl-CoA + H2O = (2S)-2-isopropylmalate + CoA + H(+) [RHEA:21524]
Step 2 of 4: 3-isopropylmalate dehydratase (EC 4.2.1.33). Genes: leuC (GXN76_12815, A0A7D3XP02), leuD (GXN76_12820, A0A7D4BL92)
  (2R,3S)-3-isopropylmalate = (2S)-2-isopropylmalate [RHEA:32287]
Step 3 of 4: 3-isopropylmalate dehydrogenase (EC 1.1.1.85). Genes: leuB (GXN76_05610, A0A7D4CV50)
  (2R,3S)-3-isopropylmalate + NAD(+) = 4-methyl-2-oxopentanoate + CO2 + NADH [RHEA:32271]
Step 4 of 4: branched-chain-amino-acid transaminase (EC 2.6.1.42). Genes: ilvE (GXN76_06265, A0A7D3XIM9)
  L-valine + 2-oxoglutarate = 3-methyl-2-oxobutanoate + L-glutamate [RHEA:24813]
  L-leucine + 2-oxoglutarate = 4-methyl-2-oxopentanoate + L-glutamate [RHEA:18321]
  L-isoleucine + 2-oxoglutarate = (S)-3-methyl-2-oxopentanoate + L-glutamate [RHEA:24801]

Pathway: L-leucine biosynthesis (amino-acid biosynthesis) in Kroppenstedtia pulmonis.
